MapMan bin: Protein modification > phosphorylation > TKL protein kinase superfamily > RLCK-VII receptor-like protein kinase families
Species: Triticum turgidum
Database: MapMan bin assignment (PLAZA 5.0)
Identifier: 18.4.1.37
Parent bin: Protein modification > phosphorylation > TKL protein kinase superfamily
Child terms with annotated genes: Protein modification > phosphorylation > TKL protein kinase superfamily > RLCK-VII receptor-like protein kinase families > receptor-like protein kinase (RLCK-VIIa) (103); Protein modification > phosphorylation > TKL protein kinase superfamily > RLCK-VII receptor-like protein kinase families > receptor-like protein kinase (RLCK-VIIb) (1)

Protein modification > phosphorylation > TKL protein kinase superfamily > RLCK-VII receptor-like protein kinase families > receptor-like protein kinase (RLCK-VIIa) (103):
TRITD6Bv1G015920, TRITD3Bv1G123390, TRITD5Bv1G233190, TRITD6Bv1G227420, TRITD7Av1G052380, TRITD1Bv1G043680, TRITD4Bv1G169100, TRITD5Av1G239470, TRITD7Bv1G012390, TRITD2Bv1G033390, TRITD4Bv1G124240, TRITD1Bv1G025320, TRITD2Bv1G066780, TRITD7Bv1G027130, TRITD2Bv1G200430, TRITD4Av1G004960, TRITD4Av1G010340, TRITD7Av1G255370, TRITD1Bv1G007290, TRITD3Av1G203240, TRITD7Bv1G205340, TRITD4Av1G260920, TRITD7Av1G039130, TRITD5Bv1G115410, TRITD4Av1G001870,
TRITD2Bv1G142430, TRITD4Av1G044020, TRITD5Av1G110030, TRITD3Av1G135080, TRITD3Av1G284150, TRITD3Bv1G251490, TRITD4Bv1G059020, TRITD3Bv1G087680, TRITD4Av1G002800, TRITD5Bv1G127000, TRITD1Av1G021850, TRITD5Bv1G127050, TRITD1Bv1G139880, TRITD6Bv1G140580, TRITD5Av1G233710, TRITD4Av1G144390, TRITD5Bv1G127090, TRITD4Bv1G163300, TRITD2Av1G279070, TRITD1Av1G177800, TRITD6Bv1G147600, TRITD1Av1G153280, TRITD3Av1G085480, TRITD3Av1G287430, TRITD5Av1G239460,
TRITD1Av1G006120, TRITD4Av1G048960, TRITD2Av1G019180, TRITD1Av1G189110, TRITD2Av1G172360, TRITD2Av1G055790, TRITD6Av1G161480, TRITD5Av1G150080, TRITD2Av1G032970, TRITD7Av1G270510, TRITD1Av1G085690, TRITD7Av1G207600, TRITD6Av1G154700, TRITD4Bv1G184960, TRITD3Bv1G283220, TRITD1Bv1G177720, TRITD5Av1G183130, TRITD2Av1G238910, TRITD4Bv1G081570, TRITD7Av1G224930, TRITD5Bv1G139030, TRITD7Bv1G161450, TRITD4Bv1G127220, TRITD4Av1G030070, TRITD7Av1G251420,
TRITD4Bv1G139550, TRITD4Av1G154880, TRITD6Av1G004310, TRITD6Bv1G221230, TRITD2Av1G230580, TRITD4Av1G112010, TRITD2Bv1G025350, TRITD4Bv1G184970, TRITD3Bv1G183280, TRITD3Bv1G279720, TRITD5Av1G233470, TRITD2Bv1G192870, TRITD5Av1G137890, TRITD7Bv1G229540, TRITD6Av1G201730, TRITD4Bv1G051090, TRITD7Av1G275610, TRITD1Bv1G163820, TRITD6Av1G220600, TRITD2Bv1G243950, TRITD2Av1G025550, TRITD1Av1G046590, TRITD5Bv1G232930, TRITD4Bv1G171740, TRITD7Bv1G222980,
TRITD3Av1G258250, TRITD5Bv1G091750, TRITD7Bv1G199580

Protein modification > phosphorylation > TKL protein kinase superfamily > RLCK-VII receptor-like protein kinase families > receptor-like protein kinase (RLCK-VIIb) (1):
TRITD5Bv1G119670
